Pathway: Viral life cycle - HIV-1 - Acinetobacter lwoffii
KEGG pathway alw03250
Organism: Acinetobacter lwoffii (Prokaryotes > Bacteria > other Gammaproteobacteria > Acinetobacter)
Derived from the reference map by orthology, which does not show that the pathway is active here.
Class: Genetic Information Processing > Information processing in viruses

Genes:
  FOB21_09875: peptidylprolyl isomerase A [K03767; EC 5.2.1.8]
